Organism: Mycobacterium innocens. Proteins placed by automatic annotation (unreviewed entries).

Sub-pathway: dUMP from dCTP
Step 1 of 1: dCTP deaminase (dUMP-forming) (EC 3.5.4.30). Genes: dcd (LAUMK13_00337, A0A498PP12)
  dCTP + 2 H2O = dUMP + NH4(+) + diphosphate [RHEA:19205]

Sub-pathway: dUMP from dCTP (dUTP route)
Step 2 of 2: dUTP diphosphatase (EC 3.6.1.23). Genes: dut (LAUMK13_01877, A0A498PY73)
  dUTP + H2O = dUMP + diphosphate + H(+) [RHEA:10248]

Pathway: dUMP biosynthesis (pyrimidine metabolism) in Mycobacterium innocens.
